Organism: Linderina pennispora. Proteins placed by automatic annotation (unreviewed entries).

Other members. Genes: DL89DRAFT_221666 (A0A1Y1WDM7)

Pathway: S-adenosylmethioninamine biosynthesis (amine and polyamine biosynthesis) in Linderina pennispora.
